L-methionine biosynthesis via de novo pathway in Halomonas ventosae

Class: Amino-acid biosynthesis. Proteins placed by automatic annotation (unreviewed entries).

Sub-pathway: L-homoserine from L-aspartate
Step 1 of 3: aspartate kinase (EC 2.7.2.4). Genes: BCL64_11865 (A0A2T0VDH9), BCL64_105245 (A0A2T0VNZ4), DFO68_1348 (A0A4R6GQ85), DFO68_11161 (A0A4R6HDV9)
  L-aspartate + ATP = 4-phospho-L-aspartate + ADP [RHEA:23776]
Step 2 of 3: aspartate-semialdehyde dehydrogenase (EC 1.2.1.11). Genes: asd (BCL64_10527, A0A2T0VNF3), asd (DFO68_101203, A0A4R6I5C6)
  L-aspartate 4-semialdehyde + phosphate + NADP(+) = 4-phospho-L-aspartate + NADPH + H(+) [RHEA:24284]
Step 3 of 3: homoserine dehydrogenase (EC 1.1.1.3). Genes: BCL64_11142 (A0A2T0VKX8), DFO68_1226 (A0A4R6GZL0)
  L-homoserine + NAD(+) = L-aspartate 4-semialdehyde + NADH + H(+) [RHEA:15757]

Sub-pathway: O-succinyl-L-homoserine from L-homoserine
Step 1 of 1: homoserine O-succinyltransferase (EC 2.3.1.46). Genes: metXS (BCL64_1189, A0A2T0VDC5), metXS (DFO68_102247, A0A4R6I2N4)
  L-homoserine + succinyl-CoA = O-succinyl-L-homoserine + CoA [RHEA:22008]

Sub-pathway: L-homocysteine from O-succinyl-L-homoserine
Step 1 of 1. Genes: metZ (BCL64_10516, A0A2T0VNE4), metZ (DFO68_101214, A0A4R6I7E1)
  O-succinyl-L-homoserine + hydrogen sulfide = L-homocysteine + succinate [RHEA:27826]

Sub-pathway: L-methionine from L-homocysteine (MetE route)
Step 1 of 1: 5-methyltetrahydropteroyltriglutamate--homocysteine S-methyltransferase (EC 2.1.1.14). Genes: metE (BCL64_11337, A0A2T0VHY9), metE (DFO68_10879, A0A4R6HH52)
  5-methyltetrahydropteroyltri-L-glutamate + L-homocysteine = tetrahydropteroyltri-L-glutamate + L-methionine [RHEA:21196]

Sub-pathway: L-methionine from L-homocysteine (MetH route)
Step 1 of 1: methionine synthase (EC 2.1.1.13). Genes: BCL64_110134 (A0A2T0VLH4), DFO68_10353 (A0A4R6HWP9)
  (6S)-5-methyl-5,6,7,8-tetrahydrofolate + L-homocysteine = (6S)-5,6,7,8-tetrahydrofolate + L-methionine [RHEA:11172]
